A KEGG organism pathway
Organism: Mycolicibacterium grossiae (Prokaryotes > Bacteria > Actinomycetota > Mycolicibacterium)
Derived from the reference map by orthology, which does not show that the pathway is active here.
Only part of this genome's gene assignments is listed here.

Genes:
* dnaK (FZ046_08835): molecular chaperone DnaK [K04043]
* groL (FZ046_09425): chaperonin GroEL [K04077; EC 5.6.1.7]
* groL (FZ046_11900): chaperonin GroEL [K04077; EC 5.6.1.7]
* htpG (FZ046_12900): molecular chaperone HtpG [K04079]

This pathway is Integrated stress response (ISR) signaling pathway - Mycolicibacterium grossiae.
KEGG pathway mgro04156
Class: Cellular Processes > Cell growth and death
